# Protein homeostasis > ubiquitin-proteasome system > membrane-associated protein degradation > chloroplast-associated protein degradation (CHLORAD) > protein retrotranslocase (SP2)

Organism: Ananas comosus
Source: MapMan bin assignment (PLAZA 5.0)

Genes assigned to this bin (1):
- LOC109708931 (outer envelope protein 80, chloroplastic)

Identifier: 19.2.4.3.2
Parent bin: Protein homeostasis > ubiquitin-proteasome system > membrane-associated protein degradation > chloroplast-associated protein degradation (CHLORAD)
